Glycolysis in Oenanthe oenanthe

Class: Carbohydrate degradation. Proteins placed by automatic annotation (unreviewed entries).

Sub-pathway: D-glyceraldehyde 3-phosphate and glycerone phosphate from D-glucose
Step 1 of 4: hexokinase (EC 2.7.1.1); glucokinase (EC 2.7.1.2). Genes: Hk1_1 (OENOEN_R05658, A0A7L1EP43)
  D-glucose + ATP = D-glucose 6-phosphate + ADP + H(+) [RHEA:17825]
  a D-hexose + ATP = a D-hexose 6-phosphate + ADP + H(+) [RHEA:22740]
Step 1 of 4: hexokinase (EC 2.7.1.1); glucokinase (EC 2.7.1.2). Genes: Hk2 (OENOEN_R08045, A0A7L1DT10), Hk1_0 (OENOEN_R14799, A0A7L1EH12)
  D-glucose + ATP = D-glucose 6-phosphate + ADP + H(+) [RHEA:17825]
  a D-hexose + ATP = a D-hexose 6-phosphate + ADP + H(+) [RHEA:22740]
  D-fructose + ATP = D-fructose 6-phosphate + ADP + H(+) [RHEA:16125]
Step 1 of 4: hexokinase (EC 2.7.1.1); glucokinase (EC 2.7.1.2); mannokinase (EC 2.7.1.7). Genes: Gck (OENOEN_R02011, A0A7L1EHY5), Hk3 (OENOEN_R07318, A0A7L1ERZ2)
  D-glucose + ATP = D-glucose 6-phosphate + ADP + H(+) [RHEA:17825]
  a D-hexose + ATP = a D-hexose 6-phosphate + ADP + H(+) [RHEA:22740]
  D-fructose + ATP = D-fructose 6-phosphate + ADP + H(+) [RHEA:16125]
  D-mannose + ATP = D-mannose 6-phosphate + ADP + H(+) [RHEA:11028]
Step 2 of 4: glucose-6-phosphate isomerase (EC 5.3.1.9). Genes: Gpi (OENOEN_R14289, A0A7L1DWQ7)
  alpha-D-glucose 6-phosphate = beta-D-fructose 6-phosphate [RHEA:11816]
Step 3 of 4: 6-phosphofructokinase (EC 2.7.1.11). Genes: Pfkp (OENOEN_R09727, A0A7L1E8G4), Pfkm (OENOEN_R08296, A0A7L1EIF1), Pfkl_1 (OENOEN_R04609, A0A7L1ESX1), Pfkl_0 (OENOEN_R04606, A0A7L1ESZ5)
  beta-D-fructose 6-phosphate + ATP = beta-D-fructose 1,6-bisphosphate + ADP + H(+) [RHEA:16109]
Step 4 of 4: fructose-bisphosphate aldolase (EC 4.1.2.13). Genes: Aldoc (OENOEN_R05976, A0A7L1E2H9), Aldob (OENOEN_R14441, A0A7L1EQH7)
  beta-D-fructose 1,6-bisphosphate = D-glyceraldehyde 3-phosphate + dihydroxyacetone phosphate [RHEA:14729]

Sub-pathway: D-glyceraldehyde 3-phosphate from glycerone phosphate
Step 1 of 1: triose-phosphate isomerase (EC 5.3.1.1); methylglyoxal synthase (EC 4.2.3.3). Genes: Tpi1 (OENOEN_R05934, A0A7L1E198)
  D-glyceraldehyde 3-phosphate = dihydroxyacetone phosphate [RHEA:18585]
  dihydroxyacetone phosphate = methylglyoxal + phosphate [RHEA:17937]

Sub-pathway: pyruvate from D-glyceraldehyde 3-phosphate
Step 1 of 5: glyceraldehyde-3-phosphate dehydrogenase (phosphorylating) (EC 1.2.1.12); glyceraldehyde-3-phosphate dehydrogenase (NAD(P)(+)) (phosphorylating) (EC 1.2.1.59). Genes: Gapdh (OENOEN_R10985, A0A7L1DV94)
  D-glyceraldehyde 3-phosphate + phosphate + NAD(+) = (2R)-3-phospho-glyceroyl phosphate + NADH + H(+) [RHEA:10300]
  S-nitroso-L-cysteinyl-[GAPDH] + L-cysteinyl-[protein] = L-cysteinyl-[GAPDH] + S-nitroso-L-cysteinyl-[protein] [RHEA:66684]
Step 2 of 5: phosphoglycerate kinase (EC 2.7.2.3). Genes: Pgk (OENOEN_R13871, A0A7L1ELC0)
  (2R)-3-phosphoglycerate + ATP = (2R)-3-phospho-glyceroyl phosphate + ADP [RHEA:14801]
Step 4 of 5: phosphopyruvate hydratase (EC 4.2.1.11). Genes: Eno1 (OENOEN_R10702, A0A7L1E4F7)
  (2R)-2-phosphoglycerate = phosphoenolpyruvate + H2O [RHEA:10164]
Step 5 of 5: pyruvate kinase (EC 2.7.1.40). Genes: Pkm (OENOEN_R13615, A0A7L1E3Z4)
  pyruvate + ATP = phosphoenolpyruvate + ADP + H(+) [RHEA:18157]

Not placed at a step:
Other members. Genes: Eno2 (OENOEN_R05935, A0A7L1E0P6)
